Organism: Chara braunii
Source: MapMan bin assignment (PLAZA 5.0)

Genes assigned to this bin (1):
- CBR_g950

MapMan bin: Carbohydrate metabolism > starch metabolism > biosynthesis > starch synthase activities > starch synthase (SSIII)
Identifier: 3.2.2.4.3
Parent bin: Carbohydrate metabolism > starch metabolism > biosynthesis > starch synthase activities
